Mitophagy - animal - Enoplosus armatus (old wife)
KEGG pathway earm04137
Organism: Enoplosus armatus (old wife) (Eukaryotes > Animals > Fishes > other Teleostei)
Derived from the reference map by orthology, which does not show that the pathway is active here.
Only part of this genome's gene assignments is listed here.
Class: Cellular Processes > Transport and catabolism

## Interactions and regulation (reference wiring, genes placed by orthology)
- amfra/139302397 [AMFR] activates the complex of uba52 group (uba52, rps27a, ubb, 139300897 [UBB_C]) + mfn1b group (mfn1b, mfn1a, mfn2, rhot1b, rhot2, fkbp16, fkbp8, 139299610 [RHOT1]) by ubiquitination.
- traf2a/traf2b activates the complex of uba52 group + mfn1b group by ubiquitination.
- The complex of pink1 + tomm40/tomm40l/139295504 [TOM40] + tomm20a/tomm20b + tomm7 activates siah1, arih1 and becn1.
- The complex of pink1 + tomm40/tomm40l/139295504 [TOM40] + tomm20a/tomm20b + tomm7 activates prkn by phosphorylation.
- arih1 activates the complex of uba52 group + mfn1b group by ubiquitination.
- siah1 activates the complex of uba52 group + mfn1b group by ubiquitination.
- prkn activates the complex of uba52 group + mfn1b group by ubiquitination.
- prkn inhibits mfn2.
- pink1 activates bcl2l1/139282528 [BCL2L1] by phosphorylation.
- bcl2l1/139282528 [BCL2L1] inhibits pgam5.
- pgam5 inhibits fundc1/139306795 [FUNDC1] by dephosphorylation.
- fundc1/139306795 [FUNDC1] binds map1lc3a group (map1lc3a, map1lc3b, map1lc3cl, map1lc3c, 139295961 [GABARAP]).
- huwe1 activates the complex of uba52 group + mfn1b group by ubiquitination.
- mul1/mul3/mul2 activates the complex of uba52 group + mfn1b group by ubiquitination.
- tbk1 activates sqstm1, calcoco2 and optn by phosphorylation.
- calcoco2 binds map1lc3a group.
- sqstm1 binds map1lc3a group.
- optn binds map1lc3a group.
- usp8 activates prkn.
- usp30 inhibits mfn1b group.
- mfn1b group binds tax1bp1b/tax1bp1a, sqstm1, calcoco2, optn and nbr1b/nbr1a.
- tax1bp1b/tax1bp1a binds map1lc3a group.
- nbr1b/nbr1a binds map1lc3a group.
- csnk2b/139290514 [CSNK2B] inhibits fundc1/139306795 [FUNDC1] by phosphorylation.
- src/139282827 [SRC] inhibits fundc1/139306795 [FUNDC1] by phosphorylation.
- ulk1a/ulk1b activates fundc1/139306795 [FUNDC1] and bnip4/139301724 [BNIP3] by phosphorylation.
- bnip4/139301724 [BNIP3] binds map1lc3a group.
- eif2ak3 activates eif2s1b by phosphorylation.
- eif2s1b activates atf4a/atf4b.
- atf4a/atf4b induces expression of prkn.
- kras group (kras, mrasa, rras2, rras, 139287190 [HRAS], 139300551 [KRAS]) indirectly activates hif1al/hif1aa/epas1a.
- hif1al/hif1aa/epas1a induces expression of bnip4/139301724 [BNIP3].
- mapk9 group (mapk9, mapk8a, mapk10, mapk8b) activates jun/june/139296508 [JUN] by phosphorylation.
- e2f1 induces expression of bnip4/139301724 [BNIP3].
- rela represses expression of bnip4/139301724 [BNIP3].
- fkbp16/fkbp8 binds map1lc3a group.
- mul1/mul3/mul2 binds map1lc3a group.
- nlrx1 binds map1lc3a group.
- mtx3/mtx1a/mtx2 binds map1lc3a group.
- rabgef1l/rabgef1/139284199 [RABGEF1] activates rab5ab group (rab5ab, rab5aa, rab5b, rab5c, 139303144 [RAB5C]).
- The complex of mon1a/mon1bb + ccz1 activates rab7a/139282770 [RAB7A].
- prkn indirectly activates mitfa/139289386 [MITF] and tfe3b/tfe3a.
- fis1 activates tbc1d15/tbc1d17.
- tbc1d15/tbc1d17 activates rab7a/139282770 [RAB7A].

## Genes
- 139287190: GTPase HRas [K02833]
- uba52 (139287274): ubiquitin-large subunit ribosomal protein L40e [K02927]
- rps27a (139294194): ubiquitin-small subunit ribosomal protein S27Ae [K02977]
- 139290514: casein kinase II subunit beta [K03115]
- csnk2b (139299333): casein kinase II subunit beta [K03115]
- traf2a (139284003): TNF receptor-associated factor 2 [K03173; EC 2.3.2.27]
- traf2b (139301032): TNF receptor-associated factor 2 [K03173; EC 2.3.2.27]
- eif2s1b (139301958): translation initiation factor 2 subunit 1 [K03237]
- atf4a (139296835): cyclic AMP-dependent transcription factor ATF-4 [K04374]
- atf4b (139300556): cyclic AMP-dependent transcription factor ATF-4 [K04374]
- mapk9 (139291064): mitogen-activated protein kinase 8/9/10 (c-Jun N-terminal kinase) [K04440; EC 2.7.11.24]
- mapk8a (139294113): mitogen-activated protein kinase 8/9/10 (c-Jun N-terminal kinase) [K04440; EC 2.7.11.24]
- mapk10 (139301007): mitogen-activated protein kinase 8/9/10 (c-Jun N-terminal kinase) [K04440; EC 2.7.11.24]
- mapk8b (139303017): mitogen-activated protein kinase 8/9/10 (c-Jun N-terminal kinase) [K04440; EC 2.7.11.24]
- jun (139287501): transcription factor AP-1 [K04448]
- 139296508: transcription factor AP-1 [K04448]
- june (139301488): transcription factor AP-1 [K04448]
- tp53 (139305685): tumor protein p53 [K04451]
- siah1 (139286827): E3 ubiquitin-protein ligase SIAH1 [K04506; EC 2.3.2.27]
- prkn (139294263): parkin [K04556; EC 2.3.2.31]
- 139282528: Bcl-2-like 1 (apoptosis regulator Bcl-X) [K04570]
- bcl2l1 (139288825): Bcl-2-like 1 (apoptosis regulator Bcl-X) [K04570]
- sp1 (139282293): transcription factor Sp1 [K04684]
- rela (139305621): transcription factor p65 [K04735]
- tbk1 (139304745): TANK-binding kinase 1 [K05410; EC 2.7.11.10]
- pink1 (139288742): PTEN induced putative kinase 1 [K05688; EC 2.7.11.1]
- 139282827: tyrosine-protein kinase Src [K05704; EC 2.7.10.2]
- src (139289288): tyrosine-protein kinase Src [K05704; EC 2.7.10.2]
- mfn2 (139288799): mitofusin 2 [K06030; EC 3.6.5.-]
- kras (139287090): GTPase KRas [K07827]
- 139300551: GTPase KRas [K07827]
- rras2 (139286930): Ras-related protein R-Ras2 [K07830]
- rras (139300057): Ras-related protein R-Ras2 [K07830]
- mrasa (139292897): Ras-related protein M-Ras [K07831]
- rhot1b (139291553): mitochondrial Rho GTPase 1 [K07870; EC 3.6.5.-]
- 139299610: mitochondrial Rho GTPase 1 [K07870; EC 3.6.5.-]
- rhot2 (139303775): mitochondrial Rho GTPase 2 [K07871; EC 3.6.5.-]
- rab5ab (139289899): Ras-related protein Rab-5A [K07887]
- rab5aa (139298610): Ras-related protein Rab-5A [K07887]
- rab5b (139292177): Ras-related protein Rab-5B [K07888]
- rab5c (139299787): Ras-related protein Rab-5C [K07889]
- 139303144: Ras-related protein Rab-5C [K07889]
- rab7a (139282605): Ras-related protein Rab-7A [K07897; EC 3.6.5.2]
- 139282770: Ras-related protein Rab-7A [K07897; EC 3.6.5.2]
- hif1al (139285413): hypoxia-inducible factor 1 alpha [K08268]
- hif1aa (139297269): hypoxia-inducible factor 1 alpha [K08268]
- epas1a (139303661): hypoxia-inducible factor 1 alpha [K08268]
- becn1 (139302894): beclin [K08334]
- 139295961: gamma-aminobutyric acid receptor-associated protein-like 2 [K08341]
- ubb (139295694): ubiquitin B/C [K08770]
- 139300897: ubiquitin B/C [K08770]
- eif2ak3 (139297506): eukaryotic translation initiation factor 2-alpha kinase 3 [K08860; EC 2.7.11.1]
- tfe3b (139282277): transcription factor E3 [K09105]
- tfe3a (139288945): transcription factor E3 [K09105]
- foxo3a (139297645): forkhead box protein O3 [K09408]
- foxo6b (139299117): forkhead box protein O3 [K09408]
- foxo3b (139302227): forkhead box protein O3 [K09408]
- mitfa (139282272): microphthalmia-associated transcription factor [K09455]
- 139289386: microphthalmia-associated transcription factor [K09455]
- fkbp16 (139287134): FK506-binding protein 8 [K09574; EC 5.2.1.8]
- fkbp8 (139287830): FK506-binding protein 8 [K09574; EC 5.2.1.8]
- map1lc3a (139282671): microtubule-associated protein 1 light chain [K10435]
- map1lc3b (139286132): microtubule-associated protein 1 light chain [K10435]
- map1lc3cl (139290965): microtubule-associated protein 1 light chain [K10435]
- map1lc3c (139299881): microtubule-associated protein 1 light chain [K10435]
- huwe1 (139289531): E3 ubiquitin-protein ligase HUWE1 [K10592; EC 2.3.2.26]
- amfra (139286730): E3 ubiquitin-protein ligase AMFR [K10636; EC 2.3.2.36]
- 139302397: E3 ubiquitin-protein ligase AMFR [K10636; EC 2.3.2.36]
- tomm40 (139290230): mitochondrial import receptor subunit TOM40 [K11518]
- 139295504: mitochondrial import receptor subunit TOM40 [K11518]
- tomm40l (139298901): mitochondrial import receptor subunit TOM40 [K11518]
- usp8 (139299687): ubiquitin carboxyl-terminal hydrolase 8 [K11839; EC 3.4.19.12]
- usp30 (139284365): ubiquitin carboxyl-terminal hydrolase 30 [K11851; EC 3.4.19.12]
- arih1 (139286525): ariadne-1 [K11968; EC 2.3.2.31]
- nlrx1 (139285246): NLR family member X1 [K12653]
- vcp (139283920): transitional endoplasmic reticulum ATPase [K13525]
- 139291211: transitional endoplasmic reticulum ATPase [K13525]
- sqstm1 (139291450): sequestosome 1 [K14381]
- bnip4 (139293864): BCL2/adenovirus E1B 19 kDa protein-interacting protein 3 [K15464]
- 139301724: BCL2/adenovirus E1B 19 kDa protein-interacting protein 3 [K15464]
- pgam5 (139284290): serine/threonine-protein phosphatase PGAM5 [K15637; EC 3.1.3.16]
- mul1 (139289403): E3 ubiquitin-protein ligase MUL1 [K15688; EC 2.3.2.27]
- mul3 (139296800): E3 ubiquitin-protein ligase MUL1 [K15688; EC 2.3.2.27]
- mul2 (139296910): E3 ubiquitin-protein ligase MUL1 [K15688; EC 2.3.2.27]
- e2f1 (139289495): transcription factor E2F1 [K17454]
- tomm20a (139294244): mitochondrial import receptor subunit TOM20 [K17770]
- tomm20b (139299870): mitochondrial import receptor subunit TOM20 [K17770]
- tomm7 (139299167): mitochondrial import receptor subunit TOM7 [K17771]
- mtx3 (139284444): metaxin [K17776]
- mtx1a (139290238): metaxin [K17776]
- mtx2 (139294135): metaxin [K17776]
- atg9b (139296155): autophagy-related protein 9 [K17907]
- atg9a (139297370): autophagy-related protein 9 [K17907]
- fis1 (139305902): mitochondrial fission 1 protein [K17969]
- fundc1 (139292456): FUN14 domain-containing protein 1 [K17986]
- 139306795: FUN14 domain-containing protein 1 [K17986]
- nbr1b (139300476): next to BRCA1 gene 1 protein [K17987]
- nbr1a (139303212): next to BRCA1 gene 1 protein [K17987]
- tbc1d17 (139299829): TBC1 domain family member 17 [K19945]
- optn (139304939): optineurin [K19946]
- 139284199: Rab5 GDP/GTP exchange factor [K20131]
- rabgef1l (139285120): Rab5 GDP/GTP exchange factor [K20131]
- rabgef1 (139295300): Rab5 GDP/GTP exchange factor [K20131]
- tbc1d15 (139286557): TBC1 domain family member 15 [K20168]
- mon1a (139282768): vacuolar fusion protein MON1 [K20195]
- mon1bb (139282823): vacuolar fusion protein MON1 [K20195]
- tax1bp1b (139290242): Tax1-binding protein 1 [K21347]
- tax1bp1a (139298656): Tax1-binding protein 1 [K21347]
- calcoco2 (139303183): calcium-binding and coiled-coil domain-containing protein 2 [K21348]
- mfn1b (139287422): mitofusin 1 [K21356; EC 3.6.5.-]
- mfn1a (139296296): mitofusin 1 [K21356; EC 3.6.5.-]
- ulk1a (139283960): serine/threonine-protein kinase ULK1 [K21357; EC 2.7.11.1]
- ulk1b (139300986): serine/threonine-protein kinase ULK1 [K21357; EC 2.7.11.1]
- ccz1 (139303368): vacuolar fusion protein CCZ1, animal type [K27045]
